NOSIP mediated eNOS trafficking

Organism: Plasmodium falciparum
Source: Reactome R-PFA-203754; GO: nitric oxide metabolic process (GO:0046209)

Inferred computationally, by protein orthology, from the curated human pathway; names of forms and residue numbers follow that pathway's proteins.

Evidence (PubMed): 16234328, 11149895, 16135813, 12842859, 16722822

Part of: Metabolism of nitric oxide: NOS3 activation and regulation

Steps in order:

1. eNOS binds NOSIP
Inputs: palmitoylated, myristoylated eNOS dimer [plasma membrane] + NOSIP (PF3D7_0518000) [cytosol]
Outputs: eNOS:NOSIP [plasma membrane]
Catalysed by: NOSIP (PF3D7_0518000) [cytosol], molecular sequestering activity
Where:
  palmitoylated, myristoylated eNOS dimer = complex of 2 ferroheme, 2 FAD(3-), Zn2+, 2 FMN, 2 2xPalmC-MyrG-NOS3 (PF3D7_0923200)
  ferroheme = ferroheme b(2-)
  2xPalmC-MyrG-NOS3 (PF3D7_0923200): with S-palmitoyl-L-cysteine at 15, S-palmitoyl-L-cysteine at 26, N-myristoylglycine at 2
  eNOS:NOSIP = complex of palmitoylated, myristoylated eNOS dimer, NOSIP (PF3D7_0518000)
Evidence (PubMed): 11149895
Followed by: step 2

2. eNOS:NOSIP translocation from caveolae to intracellular compartments
Inputs: eNOS:NOSIP [plasma membrane]
Outputs: eNOS:NOSIP [Golgi membrane]
Catalysed by: eNOS:NOSIP [plasma membrane], molecular sequestering activity (active unit: NOSIP (PF3D7_0518000))
Evidence (PubMed): 11149895, 12446846

Members (2): PF3D7_0518000, PF3D7_0923200